Polyketide sugar unit biosynthesis - Chryseobacterium gleum
KEGG pathway cgle00523
Organism: Chryseobacterium gleum (Prokaryotes > Bacteria > Bacteroidota > Chryseobacterium)
Derived from the reference map by orthology, which does not show that the pathway is active here.
Class: Metabolism > Metabolism of terpenoids and polyketides

[dTDP-L-Rha biosynthesis, Glc-1P => dTDP-L-Rha (module M00793, complete in this genome)]
(1) D-Glucose 1-phosphate => dTDP-glucose. dTTP + D-Glucose 1-phosphate <=> Diphosphate + dTDP-glucose (R02328, EC 2.7.7.24). Catalysed by glucose-1-phosphate thymidylyltransferase: rmlA (NCTC11432_03680), gtaB (NCTC11432_03909).
(2) dTDP-glucose => dTDP-4-oxo-6-deoxy-D-glucose. dTDP-glucose <=> dTDP-4-oxo-6-deoxy-D-glucose + H2O (R06513, EC 4.2.1.46). Catalysed by dTDP-glucose 4,6-dehydratase: rfbB (NCTC11432_03682).
(3) dTDP-4-oxo-6-deoxy-D-glucose <=> dTDP-4-dehydro-beta-L-rhamnose (R06514, EC 5.1.3.13). Catalysed by dTDP-4-dehydrorhamnose 3,5-epimerase: rfbC (NCTC11432_02302).
(4) dTDP-4-dehydro-beta-L-rhamnose => dTDP-L-rhamnose. dTDP-L-rhamnose + NADP+ <=> dTDP-4-dehydro-beta-L-rhamnose + NADPH + H+ (R02777, EC 1.1.1.133). Catalysed by dTDP-4-dehydrorhamnose reductase: rmlD (NCTC11432_02935).

[Compounds on the reference map, across all species]
D-Glucose 1-phosphate; dTDP-4-dehydro-beta-L-rhamnose; dTDP-glucose; dTDP-6-deoxy-beta-L-talose; dTDP-L-rhamnose; dTDP-4-amino-4,6-dideoxy-D-glucose; dTDP-D-glucuronate; dTDP-3,4-dioxo-2,6-dideoxy-D-glucose; dTDP-D-fucose; dTDP-4-dimethylamino-4,6-dideoxy-5-C-methyl-D-allose; dTDP-4-oxo-5-C-methyl-L-rhamnose; dTDP-4-amino-4,6-dideoxy-5-C-methyl-D-allose; dTDP-4-oxo-6-deoxy-D-glucose; dTDP-3-oxo-6-deoxy-D-glucose; dTDP-3-oxo-4,6-dideoxy-D-glucose; dTDP-3-amino-3,4,6-trideoxy-D-glucose; dTDP-D-desosamine; dTDP-6-deoxy-D-allose; dTDP-3-methyl-4-oxo-2,6-dideoxy-L-allose; dTDP-L-mycarose; Maltol; dTDP-L-megosamine; dTDP-L-olivose; dTDP-L-oleandrose; dTDP-4-oxo-2,6-dideoxy-D-glucose; dTDP-3-amino-3,6-dideoxy-D-glucose; dTDP-4-oxo-6-deoxy-D-allose; dTDP-4-oxo-2,6-dideoxy-L-mannose; dTDP-4-oxo-2,6-dideoxy-D-allose; dTDP-D-mycaminose; dTDP-3-amino-2,3,6-trideoxy-4-keto-D-glucose; dTDP-5-dimethyl-L-lyxose; dTDP-3-oxo-2,6-dideoxy-D-glucose; dTDP-2,6-dideoxy-D-kanosamine; dTDP-D-angolosamine; dTDP-4-oxo-2,3,6-trideoxy-D-glucose; dTDP-4-amino-2,3,4,6-tetradeoxy-D-glucose; dTDP-D-forosamine; dTDP-3-methyl-4-oxo-2,6-dideoxy-D-glucose; dTDP-3-amino-3,6-dideoxy-alpha-D-galactopyranose; dTDP-3-dimethylamino-3,6-dideoxy-alpha-D-galactopyranose; dTDP-3-dehydro-6-deoxy-alpha-D-galactopyranose; dTDP-3-acetamido-3,6-dideoxy-alpha-D-galactopyranose; dTDP-alpha-D-fucofuranose; dTDP-3-O-methyl-4-oxo-2,6-dideoxy-L-mannose; dTDP-3-N,N-dimethylamino-2,3,6-trideoxy-4-keto-D-glucose; dTDP-3-N,N-dimethylamino-4-oxo-2,3,6-trideoxy-L-allose; dTDP-4-hydroxyamino-4,6-dideoxy-alpha-D-glucose; dTDP-4-deoxy-4-thio-alpha-D-digitoxose; dTDP-3-O-methyl-beta-L-rhamnose; dTDP-4-oxo-alpha-D-xylose; dTDP-4-oxo-2-deoxy-alpha-D-pentos-2-ene; dTDP-4-oxo-2-deoxy-beta-L-xylose; dTDP-4-amino-2,4-dideoxy-beta-L-xylose; dTDP-4-methylamino-2,4-dideoxy-beta-L-xylose; dTDP-4-ethylamino-3-O-methyl-2,4-dideoxy-L-threo-pentopyranose; dTDP-3-methyl-4-oxo-alpha-D-ribopyranose; dTDP-madurosamine

[Modules complete in this genome]
  dTDP-L-Rha biosynthesis, Glc-1P => dTDP-L-Rha (M00793)

[Related pathways]
  Novobiocin biosynthesis; Amino sugar and nucleotide sugar metabolism; Streptomycin biosynthesis
